Organism: Homo sapiens

Components:
NEMF (Ribosome quality control complex subunit NEMF, UniProt O60524)
KIAA0408 (Uncharacterized protein KIAA0408, UniProt Q6ZU52)
AVEN (Cell death regulator Aven, UniProt Q9NQS1)

hu.MAP: huMAP3_00371.1
Evidence: machine learning method evidence used in automatic assertion (ECO:0008004)

Complex: Predicted complex AVEN-KIAA0408-NEMF
Complex Portal accession: CPX-20757